Organism: Mesorhizobium waimense. Proteins placed by automatic annotation (unreviewed entries).

Sub-pathway: acetate and pyruvate from L-glutamate
Step 2 of 4: methylaspartate ammonia-lyase (EC 4.3.1.2). Genes: D3227_38550 (A0A3A5JRP8)
  (2S,3S)-3-methyl-L-aspartate = mesaconate + NH4(+) [RHEA:12829]

Pathway: L-glutamate degradation via mesaconate pathway (amino-acid degradation) in Mesorhizobium waimense.
